Fatty acid biosynthesis in Tamaricihabitans halophyticus

Class: Lipid metabolism. Proteins placed by automatic annotation (unreviewed entries).

Member: beta-ketoacyl-[acyl-carrier-protein] synthase III (EC 2.3.1.180). Genes: fabH (EV191_102202, A0A4R2R5Y9)
  malonyl-[ACP] + acetyl-CoA + H(+) = 3-oxobutanoyl-[ACP] + CO2 + CoA [RHEA:12080]
Other members. Genes: acpP (EV191_102201, A0A4R2QXR3), EV191_101732 (A0A4V2SV21)
